L-valine degradation in Noviherbaspirillum sedimenti

Class: Amino-acid degradation. Proteins placed by automatic annotation (unreviewed entries).

Member: 3-hydroxyisobutyrate dehydrogenase (EC 1.1.1.31). Genes: mmsB (D3878_11365, A0A3A3G0Z6), mmsB (D3878_12455, A0A3A3G1G2)
  3-hydroxy-2-methylpropanoate + NAD(+) = 2-methyl-3-oxopropanoate + NADH + H(+) [RHEA:17681]
